AGORA2 Desulfovibrio desulfuricans subsp desulfuricans DSM 642: Peptide metabolism
Organism: Desulfovibrio desulfuricans subsp desulfuricans DSM 642
18 reactions and 3 genes.

1. Hydrolysis of L-alanyl-L-aspartate (ALAASP1c), EC 3.4.11.23
   L-alanyl-L-aspartate + H2O <=> L-alanine + L-aspartate  (cytosol)
   Genes: g.207114.CDS.963 or g.207114.CDS.2331 or g.207114.CDS.1208
   MetaNetX MNXR63966

2. Hydrolysis of L-alanyl-L-glutamine (ALAGLN1c), EC 3.4.11.23
   L-alanyl-L-glutamine + H2O <=> L-alanine + L-glutamine  (cytosol)
   Genes: g.207114.CDS.963 or g.207114.CDS.2331 or g.207114.CDS.1208
   MetaNetX MNXR63967

3. Hydrolysis of L-alanyl-L-glutamate (ALAGLU1c), EC 3.4.11.23
   L-alanyl-L-glutamate + H2O <=> L-alanine + L-glutamate  (cytosol)
   Genes: g.207114.CDS.963 or g.207114.CDS.2331 or g.207114.CDS.1208
   MetaNetX MNXR46338

4. Hydrolysis of L-alanylglycine (ALAGLY1c), EC 3.4.11.23
   L-alanylglycine + H2O <=> L-alanine + Glycine  (cytosol)
   Genes: g.207114.CDS.963 or g.207114.CDS.2331 or g.207114.CDS.1208
   MetaNetX MNXR63968

5. Hydrolysis of L-alanyl-L-histidine (ALAHIS1c), EC 3.4.11.23
   L-alanyl-L-histidine + H2O <=> L-alanine + L-histidine  (cytosol)
   Genes: g.207114.CDS.963 or g.207114.CDS.2331 or g.207114.CDS.1208
   MetaNetX MNXR63969

6. Hydrolysis of L-alanyl-L-leucine (ALALEU1c), EC 3.4.11.23
   L-alanyl-L-leucine + H2O <=> L-alanine + L-leucine  (cytosol)
   Genes: g.207114.CDS.963 or g.207114.CDS.2331 or g.207114.CDS.1208
   MetaNetX MNXR14387

7. Hydrolysis of L-alanyl-L-threonine (ALATHR1c), EC 3.4.11.23
   L-alanyl-L-threonine + H2O <=> L-alanine + L-threonine  (cytosol)
   Genes: g.207114.CDS.963 or g.207114.CDS.2331 or g.207114.CDS.1208
   MetaNetX MNXR80879

8. Hydrolysis of L-methionyl-L-alanine (METALA1c), EC 3.4.11.23
   H2O + L-methionyl-L-alanine <=> L-alanine + L-methionine  (cytosol)
   Genes: g.207114.CDS.963 or g.207114.CDS.2331 or g.207114.CDS.1208
   MetaNetX MNXR80876

9. Hydrolysis of Glycyl-L-methionine (GLYMET1c), EC 3.4.11.23
   Glycyl-L-methionine + H2O <=> Glycine + L-methionine  (cytosol)
   Genes: g.207114.CDS.963 or g.207114.CDS.2331 or g.207114.CDS.1208
   MetaNetX MNXR63965

10. Hydrolysis of Glycyl-L-asparagine (GLYASN1c), EC 3.4.11.23
   Glycyl-L-asparagine + H2O <=> L-asparagine + Glycine  (cytosol)
   Genes: g.207114.CDS.963 or g.207114.CDS.2331 or g.207114.CDS.1208
   MetaNetX MNXR63971

11. Hydrolysis of Glycyl-L-aspartate (GLYASP1c), EC 3.4.11.23
   Glycyl-L-aspartate + H2O <=> L-aspartate + Glycine  (cytosol)
   Genes: g.207114.CDS.963 or g.207114.CDS.2331 or g.207114.CDS.1208
   MetaNetX MNXR63975

12. Hydrolysis of Glycyl-L-glutamine (GLYGLN1c), EC 3.4.11.23
   Glycyl-L-glutamine + H2O <=> L-glutamine + Glycine  (cytosol)
   Genes: g.207114.CDS.963 or g.207114.CDS.2331 or g.207114.CDS.1208
   MetaNetX MNXR63972

13. Hydrolysis of Glycyl-L-glutamate (GLYGLU1c), EC 3.4.11.23
   Glycyl-L-glutamate + H2O <=> L-glutamate + Glycine  (cytosol)
   Genes: g.207114.CDS.963 or g.207114.CDS.2331 or g.207114.CDS.1208
   MetaNetX MNXR63973

14. Hydrolysis of Glycylleucine (GLYLEUHYDROc), EC 3.4.11.2
   Glycylleucine + H2O <=> Glycine + L-leucine  (cytosol)
   Genes: g.207114.CDS.963 or g.207114.CDS.2331 or g.207114.CDS.1208
   MetaNetX MNXR100349

15. Hydrolysis of Glycylphenylalanine (GLYPHEHYc), EC 3.4.11.2
   Glycylphenylalanine + H2O <=> Glycine + L-phenylalanine  (cytosol)
   Genes: g.207114.CDS.963 or g.207114.CDS.2331 or g.207114.CDS.1208
   MetaNetX MNXR100357

16. Hydrolysis of Prolylglycine (GLYPROPRO1c), EC 3.4.13.18
   Glycylproline + H2O <=> Glycine + L-proline  (cytosol)
   Genes: g.207114.CDS.963 or g.207114.CDS.2331 or g.207114.CDS.1208
   MetaNetX MNXR100360

17. Hydrolysis of Glycyl-L-tyrosine (GLYTYR1c), EC 3.4.11.23
   Glycyl-L-tyrosine + H2O <=> Glycine + L-tyrosine  (cytosol)
   Genes: g.207114.CDS.963 or g.207114.CDS.2331 or g.207114.CDS.1208
   MetaNetX MNXR29607

18. Gly-Cys aminopeptidase (AMPTASEGC)
   Gly-Cys + H2O => L-cysteine + Glycine  (cytosol)
   Genes: g.207114.CDS.963 or g.207114.CDS.2331 or g.207114.CDS.1208
   MetaNetX MNXR29604